DTMP biosynthesis via salvage pathway in Methylobacterium oryzihabitans

Class: Pyrimidine metabolism. Proteins placed by automatic annotation (unreviewed entries).

Sub-pathway: dTMP from thymine
Step 1 of 2: thymidine phosphorylase (EC 2.4.2.4); pyrimidine-nucleoside phosphorylase (EC 2.4.2.2). Genes: deoA (EOE48_16360, A0A437P3J1)
  thymidine + phosphate = 2-deoxy-alpha-D-ribose 1-phosphate + thymine [RHEA:16037]
